Galactose metabolism in Massilia atriviolacea

Class: Carbohydrate metabolism. Proteins placed by automatic annotation (unreviewed entries).

Member: UDP-glucose 4-epimerase (EC 5.1.3.2). Genes: galE (EJB06_20645, A0A430HHX9)
  UDP-alpha-D-glucose = UDP-alpha-D-galactose [RHEA:22168]
